Organism: Cenchrus purpureus
Source: MapMan bin assignment (PLAZA 5.0)

Genes assigned to this bin (2):
- GWHGAORA034023
- GWHGAORA040869

MapMan bin: Cell cycle organisation > DNA replication > elongation > DNA polymerase delta complex > component POLD3
Identifier: 13.2.3.2.3
Parent bin: Cell cycle organisation > DNA replication > elongation > DNA polymerase delta complex
